Trehalose biosynthesis in Larkinella humicola

Class: Glycan biosynthesis. Proteins placed by automatic annotation (unreviewed entries).

Other members. Genes: treZ (F0P93_20255, A0A5N1JBC9)
